Coenzyme A biosynthesis in Pseudomonas agarici

Class: Cofactor biosynthesis. Proteins placed by automatic annotation (unreviewed entries).

Sub-pathway: CoA from (R)-pantothenate
Step 1 of 5: pantothenate kinase (EC 2.7.1.33). Genes: coaA (AWM79_12475, A0A0X1T200)
  (R)-pantothenate + ATP = (R)-4'-phosphopantothenate + ADP + H(+) [RHEA:16373]
Step 3 of 5: phosphopantothenoylcysteine decarboxylase (EC 4.1.1.36); phosphopantothenate--cysteine ligase (CTP) (EC 6.3.2.5). Genes: coaBC (AWM79_02540, A0A0X1SXK7)
  N-[(R)-4-phosphopantothenoyl]-L-cysteine + H(+) = (R)-4'-phosphopantetheine + CO2 [RHEA:16793]
  (R)-4'-phosphopantothenate + L-cysteine + CTP = N-[(R)-4-phosphopantothenoyl]-L-cysteine + CMP + diphosphate + H(+) [RHEA:19397]
Step 4 of 5: pantetheine-phosphate adenylyltransferase (EC 2.7.7.3). Genes: coaD (AWM79_01775, A0A0X1SX66)
  (R)-4'-phosphopantetheine + ATP + H(+) = 3'-dephospho-CoA + diphosphate [RHEA:19801]
Step 5 of 5: dephospho-CoA kinase (EC 2.7.1.24). Genes: coaE (AWM79_16250, A0A0X1T3V9)
  3'-dephospho-CoA + ATP = ADP + CoA + H(+) [RHEA:18245]
